Organism: Aramus guarauna. Proteins placed by automatic annotation (unreviewed entries).

Sub-pathway: 5-phospho-alpha-D-ribose 1-diphosphate from D-ribose 5-phosphate (route I)
Step 1 of 1: ribose-phosphate diphosphokinase (EC 2.7.6.1). Genes: Prps2 (ARAGUA_R08117, A0A7L1T8L5)
  D-ribose 5-phosphate + ATP = 5-phospho-alpha-D-ribose 1-diphosphate + AMP + H(+) [RHEA:15609]

Pathway: 5-phospho-alpha-D-ribose 1-diphosphate biosynthesis (metabolic intermediate biosynthesis) in Aramus guarauna.
